# O-Antigen nucleotide sugar biosynthesis - Sporanaerobacter sp. UW_FK_SPOR1_1
KEGG pathway spok00541
Organism: Sporanaerobacter sp. UW_FK_SPOR1_1 (Prokaryotes > Bacteria > other Bacillota > Sporanaerobacter)
Derived from the reference map by orthology, which does not show that the pathway is active here.
Only part of this genome's gene assignments is listed here.
Class: Metabolism > Glycan biosynthesis and metabolism

## Reactions
UDP-N-acetyl-alpha-D-glucosamine <=> UDP-N-acetyl-D-mannosamine (R00420, EC 5.1.3.14). Catalysed by UDP-N-acetylglucosamine 2-epimerase (non-hydrolysing): wecB (ACFWUA_03225).
N-Acetyl-alpha-D-glucosamine 1-phosphate => UDP-N-acetyl-alpha-D-glucosamine. UTP + N-Acetyl-alpha-D-glucosamine 1-phosphate <=> Diphosphate + UDP-N-acetyl-alpha-D-glucosamine (R00416, EC 2.7.7.23). Catalysed by bifunctional UDP-N-acetylglucosamine pyrophosphorylase / glucosamine-1-phosphate N-acetyltransferase: glmU (ACFWUA_06420).
